Tricarboxylic acid cycle in Jejuibacter calystegiae

Class: Carbohydrate metabolism. Proteins placed by automatic annotation (unreviewed entries).

Sub-pathway: succinate from succinyl-CoA (ligase route)
Step 1 of 1: succinate--CoA ligase (ADP-forming) (EC 6.2.1.5); succinate--CoA ligase (GDP-forming) (EC 6.2.1.4). Genes: sucC (FEM41_13440, A0A4P8YIM0), sucD (FEM41_13445, A0A4P8YIX2)
  succinate + ATP + CoA = succinyl-CoA + ADP + phosphate [RHEA:17661]
  GTP + succinate + CoA = succinyl-CoA + GDP + phosphate [RHEA:22120]

Sub-pathway: fumarate from succinate (eukaryal route)
Step 1 of 1: succinate dehydrogenase (EC 1.3.5.1). Genes: sdhA (FEM41_13420, A0A4P8YIJ0)
  a quinone + succinate = fumarate + a quinol [RHEA:40523]

Sub-pathway: (S)-malate from fumarate
Step 1 of 1: fumarate hydratase (EC 4.2.1.2). Genes: fumC (FEM41_16655, A0A4P8YK58)
  (S)-malate = fumarate + H2O [RHEA:12460]

Sub-pathway: oxaloacetate from (S)-malate (quinone route)
Step 1 of 1: malate dehydrogenase (quinone) (EC 1.1.5.4). Genes: mqo (FEM41_01600, A0A4P8YF96), mqo (FEM41_22065, A0A4P8YQ25)
  (S)-malate + a quinone = a quinol + oxaloacetate [RHEA:46012]

Sub-pathway: isocitrate from oxaloacetate
Step 1 of 2: citrate synthase (unknown stereospecificity) (EC 2.3.3.16); citrate (Si)-synthase (EC 2.3.3.1). Genes: FEM41_13405 (A0A4P8YPJ6)
  oxaloacetate + acetyl-CoA + H2O = citrate + CoA + H(+) [RHEA:16845]
Step 2 of 2: aconitate hydratase (EC 4.2.1.3). Genes: acnA (FEM41_18920, A0A4V1G816)
  citrate = D-threo-isocitrate [RHEA:10336]
Step 2 of 2: aconitate hydratase (EC 4.2.1.3); 2-methylisocitrate dehydratase (EC 4.2.1.99). Genes: acnB (FEM41_09660, A0A4V1G7J8)
  citrate = D-threo-isocitrate [RHEA:10336]
  (2S,3R)-3-hydroxybutane-1,2,3-tricarboxylate = 2-methyl-cis-aconitate + H2O [RHEA:17941]

Not placed at a step:
Other members. Genes: sdhD (FEM41_13415, A0A4P8YLP0)
